Organism: Sus scrofa

Receptors in cell-cell communication lists:
1. CD9 (CD9 antigen): listed by ConnectomeDB2025; inferred from the human pair; PMID 10518536
2. ITGA4: listed by ConnectomeDB2025; inferred from the human pair; PMID 21060781
3. ITGA6: listed by ConnectomeDB2025; inferred from the human pair; PMID 10518536, 9889149
4. ITGA9: listed by ConnectomeDB2025; inferred from the human pair; PMID 21060781
5. ITGB1 (Integrin beta-1): listed by ConnectomeDB2025; inferred from the human pair; PMID 10518536, 9889149
6. ITGB7: listed by ConnectomeDB2025; inferred from the human pair; PMID 21060781

Ligand: ADAM2